# Phytohormone action

Organism: Chenopodium quinoa
Source: MapMan bin assignment (MapMan store resource 546)

Phytohormone action > abscisic acid (70):
aur62001590-ra aur62001751-ra aur62001926-ra aur62002093-ra aur62002735-ra aur62003877-ra aur62003884-ra aur62004215-ra aur62004471-ra aur62005704-ra aur62006143-ra aur62007289-ra aur62009000-ra aur62009160-ra aur62009542-ra aur62009550-ra aur62010485-ra aur62011473-ra aur62012119-ra aur62012310-ra aur62013633-ra aur62014189-ra aur62015113-ra aur62015962-ra aur62016581-ra
aur62017576-ra aur62018204-ra aur62018717-ra aur62019345-ra aur62020020-ra aur62020190-ra aur62021168-ra aur62022062-ra aur62022950-ra aur62023302-ra aur62023479-ra aur62023922-ra aur62024447-ra aur62024849-ra aur62025778-ra aur62026037-ra aur62026450-ra aur62026885-ra aur62027573-ra aur62027689-ra aur62027690-ra aur62028211-ra aur62029021-ra aur62030185-ra aur62030408-ra
aur62030521-ra aur62030771-ra aur62031215-ra aur62031216-ra aur62031217-ra aur62032370-ra aur62032634-ra aur62037951-ra aur62038076-ra aur62038171-ra aur62038318-ra aur62038690-ra aur62039519-ra aur62039520-ra aur62040717-ra aur62042939-ra aur62043087-ra aur62043174-ra aur62044058-ra aur62044383-ra

Phytohormone action > signalling peptides (186):
aur62000170-ra aur62000768-ra aur62000769-ra aur62001376-ra aur62001398-ra aur62001399-ra aur62001518-ra aur62001922-ra aur62001951-ra aur62002221-ra aur62002340-ra aur62003140-ra aur62003315-ra aur62003856-ra aur62003957-ra aur62003958-ra aur62004029-ra aur62004031-ra aur62004589-ra aur62005138-ra aur62005200-ra aur62005201-ra aur62005808-ra aur62006156-ra aur62006435-ra
aur62007537-ra aur62007539-ra aur62007789-ra aur62007944-ra aur62007968-ra aur62008174-ra aur62008185-ra aur62008415-ra aur62008416-ra aur62008467-ra aur62008615-ra aur62008868-ra aur62008890-ra aur62009075-ra aur62009463-ra aur62009497-ra aur62009499-ra aur62009500-ra aur62009502-ra aur62009503-ra aur62009728-ra aur62009850-ra aur62010108-ra aur62010750-ra aur62011019-ra
aur62011057-ra aur62011162-ra aur62011243-ra aur62011283-ra aur62011514-ra aur62012741-ra aur62013323-ra aur62013902-ra aur62014429-ra aur62014871-ra aur62015303-ra aur62015433-ra aur62015615-ra aur62015682-ra aur62015821-ra aur62015823-ra aur62015824-ra aur62016268-ra aur62016333-ra aur62016345-ra aur62016775-ra aur62017034-ra aur62017156-ra aur62017748-ra aur62018327-ra
aur62018484-ra aur62018545-ra aur62018549-ra aur62018928-ra aur62019334-ra aur62019446-ra aur62019551-ra aur62019556-ra aur62019592-ra aur62020394-ra aur62020395-ra aur62020397-ra aur62020398-ra aur62020592-ra aur62020870-ra aur62020874-ra aur62020939-ra aur62021130-ra aur62021297-ra aur62021626-ra aur62021679-ra aur62021795-ra aur62023145-ra aur62023223-ra aur62023560-ra
aur62024063-ra aur62024064-ra aur62024390-ra aur62025592-ra aur62025947-ra aur62025985-ra aur62026625-ra aur62027032-ra aur62027852-ra aur62028751-ra aur62028765-ra aur62029327-ra aur62029562-ra aur62029595-ra aur62029596-ra aur62029790-ra aur62030559-ra aur62030876-ra aur62031078-ra aur62031414-ra aur62031617-ra aur62031820-ra aur62031843-ra aur62032002-ra aur62032096-ra
aur62032662-ra aur62032736-ra aur62032798-ra aur62032905-ra aur62033167-ra aur62033214-ra aur62033392-ra aur62033435-ra aur62033436-ra aur62033576-ra aur62033820-ra aur62033821-ra aur62033914-ra aur62033916-ra aur62033919-ra aur62034568-ra aur62034688-ra aur62034879-ra aur62034952-ra aur62035001-ra aur62035311-ra aur62035397-ra aur62035630-ra aur62035648-ra aur62035759-ra
aur62035760-ra aur62035761-ra aur62035984-ra aur62036091-ra aur62036178-ra aur62036219-ra aur62036794-ra aur62037330-ra aur62037560-ra aur62038174-ra aur62038270-ra aur62039441-ra aur62039479-ra aur62039747-ra aur62039841-ra aur62039892-ra aur62039954-ra aur62039967-ra aur62039968-ra aur62039969-ra aur62040231-ra aur62040279-ra aur62040735-ra aur62041460-ra aur62041736-ra
aur62041737-ra aur62041881-ra aur62041884-ra aur62041917-ra aur62042220-ra aur62042672-ra aur62042675-ra aur62042875-ra aur62043037-ra aur62043416-ra aur62044362-ra

Phytohormone action > auxin (155):
aur62032364-ra aur62005131-ra aur62021506-ra aur62001002-ra aur62022334-ra aur62025991-ra aur62011942-ra aur62001303-ra aur62032258-ra aur62031260-ra aur62005398-ra aur62005881-ra aur62035621-ra aur62034372-ra aur62044616-ra aur62016514-ra aur62016420-ra aur62009475-ra aur62030588-ra aur62009350-ra aur62010996-ra aur62023669-ra aur62024951-ra aur62029522-ra aur62028286-ra
aur62022214-ra aur62027846-ra aur62023153-ra aur62022873-ra aur62023255-ra aur62003949-ra aur62029812-ra aur62030110-ra aur62031929-ra aur62003325-ra aur62013320-ra aur62011475-ra aur62003711-ra aur62042462-ra aur62041150-ra aur62010333-ra aur62025439-ra aur62041319-ra aur62005029-ra aur62014118-ra aur62025685-ra aur62000323-ra aur62034389-ra aur62020338-ra aur62027988-ra
aur62035140-ra aur62004952-ra aur62033462-ra aur62018363-ra aur62008169-ra aur62000842-ra aur62029517-ra aur62021457-ra aur62014812-ra aur62014716-ra aur62003733-ra aur62016895-ra aur62039825-ra aur62032874-ra aur62018361-ra aur62016256-ra aur62032257-ra aur62020722-ra aur62044564-ra aur62011943-ra aur62010944-ra aur62012227-ra aur62006456-ra aur62029515-ra aur62016561-ra
aur62030300-ra aur62043556-ra aur62027440-ra aur62017007-ra aur62019004-ra aur62029514-ra aur62035901-ra aur62015885-ra aur62000722-ra aur62006006-ra aur62035414-ra aur62001005-ra aur62036654-ra aur62011167-ra aur62004954-ra aur62016887-ra aur62039561-ra aur62029516-ra aur62022872-ra aur62025403-ra aur62043360-ra aur62035338-ra aur62024856-ra aur62024953-ra aur62034131-ra
aur62003326-ra aur62004956-ra aur62003327-ra aur62002523-ra aur62002974-ra aur62014168-ra aur62013318-ra aur62029519-ra aur62001003-ra aur62011607-ra aur62016424-ra aur62003331-ra aur62005242-ra aur62003330-ra aur62024393-ra aur62030302-ra aur62029518-ra aur62001004-ra aur62008800-ra aur62008842-ra aur62038264-ra aur62025282-ra aur62031867-ra aur62023209-ra aur62033216-ra
aur62002810-ra aur62011079-ra aur62011165-ra aur62034620-ra aur62007779-ra aur62038263-ra aur62018022-ra aur62028746-ra aur62022314-ra aur62044144-ra aur62012241-ra aur62042911-ra aur62006668-ra aur62030587-ra aur62007552-ra aur62037846-ra aur62012242-ra aur62041085-ra aur62024026-ra aur62014134-ra aur62043861-ra aur62000938-ra aur62035364-ra aur62024954-ra aur62003324-ra
aur62004953-ra aur62022859-ra aur62011606-ra aur62029476-ra aur62023030-ra

Phytohormone action > brassinosteroid (49):
- aur62007630-ra
- aur62012211-ra
- aur62019521-ra
- aur62023168-ra
- aur62036890-ra
- aur62034381-ra
- aur62034596-ra
- aur62027702-ra
- aur62001718-ra
- aur62012945-ra
- aur62019613-ra
- aur62035434-ra
- aur62033432-ra
- aur62027149-ra
- aur62001558-ra
- aur62007979-ra
- aur62030525-ra
- aur62007876-ra
- aur62009490-ra
- aur62012462-ra
- aur62020056-ra
- aur62042173-ra
- aur62003159-ra
- aur62022844-ra
- aur62003647-ra
- aur62010671-ra
- aur62017957-ra
- aur62039456-ra
- aur62043000-ra
- aur62017810-ra
- aur62035721-ra
- aur62039493-ra
- aur62004597-ra
- aur62004341-ra
- aur62031586-ra
- aur62036673-ra
- aur62003062-ra
- aur62017212-ra
- aur62041671-ra
- aur62030767-ra
- aur62004115-ra
- aur62003060-ra
- aur62022547-ra
- aur62036116-ra
- aur62043387-ra
- aur62011054-ra
- aur62041588-ra
- aur62022419-ra
- aur62020222-ra

Phytohormone action > cytokinin (113):
- aur62000847-ra
- aur62033841-ra
- aur62039741-ra
- aur62026100-ra
- aur62031642-ra
- aur62024488-ra
- aur62026101-ra
- aur62026067-ra
- aur62006116-ra
- aur62039136-ra
- aur62036684-ra
- aur62024490-ra
- aur62026076-ra
- aur62024660-ra
- aur62020585-ra
- aur62037181-ra
- aur62031616-ra
- aur62026082-ra
- aur62036807-ra
- aur62009390-ra
- aur62012949-ra
- aur62011816-ra
- aur62037248-ra
- aur62005635-ra
- aur62038224-ra
- aur62040476-ra
- aur62015027-ra
- aur62007753-ra
- aur62026069-ra
- aur62024493-ra
- aur62010471-ra
- aur62011809-ra
- aur62027153-ra
- aur62006576-ra
- aur62005550-ra
- aur62024484-ra
- aur62026081-ra
- aur62008733-ra
- aur62024182-ra
- aur62029062-ra
- aur62040283-ra
- aur62019373-ra
- aur62031913-ra
- aur62024522-ra
- aur62024497-ra
- aur62006271-ra
- aur62038873-ra
- aur62021240-ra
- aur62035070-ra
- aur62036704-ra
- aur62000230-ra
- aur62026078-ra
- aur62026074-ra
- aur62033730-ra
- aur62032657-ra
- aur62012461-ra
- aur62002944-ra
- aur62033955-ra
- aur62008988-ra
- aur62026077-ra
- aur62024481-ra
- aur62014467-ra
- aur62026070-ra
- aur62008295-ra
- aur62024491-ra
- aur62010751-ra
- aur62037180-ra
- aur62025143-ra
- aur62023072-ra
- aur62009081-ra
- aur62039875-ra
- aur62024482-ra
- aur62037041-ra
- aur62030428-ra
- aur62009121-ra
- aur62023313-ra
- aur62026068-ra
- aur62016155-ra
- aur62024495-ra
- aur62040712-ra
- aur62041244-ra
- aur62041216-ra
- aur62024485-ra
- aur62026080-ra
- aur62042023-ra
- aur62012124-ra
- aur62026075-ra
- aur62024489-ra
- aur62026079-ra
- aur62035741-ra
- aur62026310-ra
- aur62022204-ra
- aur62030078-ra
- aur62024492-ra
- aur62024483-ra
- aur62014324-ra
- aur62031057-ra
- aur62009233-ra
- aur62030539-ra
- aur62024654-ra
- aur62026868-ra
- aur62034531-ra
- aur62032655-ra
- aur62028914-ra
- aur62026114-ra
- aur62035204-ra
- aur62010912-ra
- aur62031585-ra
- aur62024496-ra
- aur62026505-ra
- aur62029085-ra
- aur62026867-ra
- aur62040233-ra

Phytohormone action > ethylene (50):
- aur62004879-ra
- aur62010746-ra
- aur62015125-ra
- aur62026889-ra
- aur62031513-ra
- aur62017754-ra
- aur62039767-ra
- aur62007557-ra
- aur62002259-ra
- aur62009154-ra
- aur62032287-ra
- aur62030506-ra
- aur62021892-ra
- aur62034361-ra
- aur62041277-ra
- aur62008714-ra
- aur62007720-ra
- aur62019750-ra
- aur62034108-ra
- aur62033580-ra
- aur62004042-ra
- aur62001081-ra
- aur62030787-ra
- aur62012391-ra
- aur62033500-ra
- aur62028548-ra
- aur62013347-ra
- aur62011977-ra
- aur62043483-ra
- aur62022615-ra
- aur62008716-ra
- aur62002498-ra
- aur62017585-ra
- aur62004409-ra
- aur62032897-ra
- aur62044322-ra
- aur62022345-ra
- aur62031241-ra
- aur62027482-ra
- aur62012765-ra
- aur62041418-ra
- aur62033994-ra
- aur62015476-ra
- aur62028392-ra
- aur62013422-ra
- aur62027462-ra
- aur62022072-ra
- aur62011140-ra
- aur62025518-ra
- aur62034107-ra

Phytohormone action > gibberellin (47):
aur62000497-ra, aur62000900-ra, aur62002752-ra, aur62004269-ra, aur62006843-ra, aur62007685-ra, aur62010226-ra, aur62010233-ra, aur62011055-ra, aur62011599-ra, aur62011753-ra, aur62013218-ra, aur62013454-ra, aur62014191-ra, aur62015019-ra, aur62016064-ra, aur62021271-ra, aur62023338-ra, aur62024597-ra, aur62024851-ra, aur62026978-ra, aur62029094-ra, aur62031670-ra, aur62032368-ra, aur62032553-ra,
aur62033388-ra, aur62033433-ra, aur62034483-ra, aur62034591-ra, aur62035246-ra, aur62035325-ra, aur62035923-ra, aur62036678-ra, aur62037992-ra, aur62037993-ra, aur62038061-ra, aur62038187-ra, aur62038693-ra, aur62039523-ra, aur62040183-ra, aur62041586-ra, aur62042705-ra, aur62043382-ra, aur62043383-ra, aur62044071-ra, aur62044619-ra, aur62044726-ra

Phytohormone action > jasmonic acid (63):
aur62000077-ra, aur62012155-ra, aur62042669-ra, aur62007112-ra, aur62036773-ra, aur62004458-ra, aur62016668-ra, aur62044674-ra, aur62005392-ra, aur62008963-ra, aur62025196-ra, aur62028981-ra, aur62009919-ra, aur62025538-ra, aur62000072-ra, aur62017980-ra, aur62001467-ra, aur62004348-ra, aur62012156-ra, aur62016669-ra, aur62009902-ra, aur62005581-ra, aur62035277-ra, aur62016665-ra, aur62042667-ra,
aur62011393-ra, aur62044396-ra, aur62016667-ra, aur62003670-ra, aur62025200-ra, aur62001446-ra, aur62025291-ra, aur62012258-ra, aur62040103-ra, aur62002817-ra, aur62000073-ra, aur62024149-ra, aur62012205-ra, aur62014540-ra, aur62022891-ra, aur62019247-ra, aur62041004-ra, aur62014891-ra, aur62019246-ra, aur62019248-ra, aur62021387-ra, aur62022554-ra, aur62010874-ra, aur62004459-ra, aur62023490-ra,
aur62022838-ra, aur62019981-ra, aur62019249-ra, aur62016666-ra, aur62013749-ra, aur62000074-ra, aur62031097-ra, aur62023491-ra, aur62014054-ra, aur62033870-ra, aur62042139-ra, aur62002918-ra, aur62029627-ra

Phytohormone action > salicylic acid (9):
- aur62016809-ra
- aur62010410-ra
- aur62010407-ra
- aur62014518-ra
- aur62016806-ra
- aur62038016-ra
- aur62010408-ra
- aur62029042-ra
- aur62033940-ra

Phytohormone action > strigolactone (26):
- aur62004137-ra
- aur62006277-ra
- aur62007434-ra
- aur62009125-ra
- aur62009284-ra
- aur62012026-ra
- aur62012257-ra
- aur62013699-ra
- aur62015203-ra
- aur62015363-ra
- aur62017666-ra
- aur62020145-ra
- aur62022382-ra
- aur62022889-ra
- aur62027304-ra
- aur62034178-ra
- aur62037045-ra
- aur62037398-ra
- aur62039130-ra
- aur62039699-ra
- aur62039978-ra
- aur62040287-ra
- aur62040526-ra
- aur62041558-ra
- aur62042109-ra
- aur62044294-ra

Identifier: 11
Child terms with annotated genes: Phytohormone action > abscisic acid (70); Phytohormone action > signalling peptides (186); Phytohormone action > auxin (155); Phytohormone action > brassinosteroid (49); Phytohormone action > cytokinin (113); Phytohormone action > ethylene (50); Phytohormone action > gibberellin (47); Phytohormone action > jasmonic acid (63); Phytohormone action > salicylic acid (9); Phytohormone action > strigolactone (26)
